Streptomycin biosynthesis - Bifidobacterium adolescentis ATCC 15703
KEGG pathway bad00521
Organism: Bifidobacterium adolescentis ATCC 15703 (Prokaryotes > Bacteria > Actinomycetota > Bifidobacterium)
Derived from the reference map by orthology, which does not show that the pathway is active here.
Class: Metabolism > Biosynthesis of other secondary metabolites

Streptomycin is an aminocyclitol-aminoglycoside antibiotic produced by Streptomyces griseus. Streptomycin consists of aminocyclitol (streptidine), 6-deoxyhexose (streptose), and N-methyl-L-glucosamine moieties, which are formed by independent biosynthetic pathways. All of the moieties are derived from D-glucose. The streptidine moiety is synthesized via myo-inositol, which is then oxidized at C-1 and transaminated to give scyllo-inosamine. After phosphorylation, the compound is transamidinated by arginine. The same procedure is repeated at the C-3 position. The streptose moiety is made from D-glucose via a dTDP-glucose pathway. The exact biosynthetic route for the N-methyl-L-glucosamine moiety is unknown, though the biosynthetic gene cluster have been proposed.

[dTDP-L-Rha biosynthesis, Glc-1P => dTDP-L-Rha (module M00793, complete in this genome)]
(1) D-Glucose 1-phosphate => dTDP-glucose. dTTP + D-Glucose 1-phosphate <=> Diphosphate + dTDP-glucose (R02328, EC 2.7.7.24). Catalysed by glucose-1-phosphate thymidylyltransferase: BAD_1509.
(2) dTDP-glucose => dTDP-4-oxo-6-deoxy-D-glucose. dTDP-glucose <=> dTDP-4-oxo-6-deoxy-D-glucose + H2O (R06513, EC 4.2.1.46). Catalysed by dTDP-glucose 4,6-dehydratase: rmlB1 (BAD_1495), rmlB1 (BAD_1507).
(3) dTDP-4-oxo-6-deoxy-D-glucose <=> dTDP-4-dehydro-beta-L-rhamnose (R06514, EC 5.1.3.13). Catalysed by dTDP-4-dehydrorhamnose 3,5-epimerase/reductase: rmlCD (BAD_1508).
(4) dTDP-4-dehydro-beta-L-rhamnose => dTDP-L-rhamnose. dTDP-L-rhamnose + NADP+ <=> dTDP-4-dehydro-beta-L-rhamnose + NADPH + H+ (R02777, EC 1.1.1.133). Catalysed by dTDP-4-dehydrorhamnose 3,5-epimerase/reductase: rmlCD.

[Further reactions]
D-Glucose 1-phosphate <=> D-Glucose 6-phosphate (R08639, EC 5.4.2.2). Catalysed by phosphoglucomutase: pgm (BAD_0365).
D-Glucose 6-phosphate <=> 1D-myo-Inositol 3-phosphate (R07324, EC 5.5.1.4). Catalysed by myo-inositol-1-phosphate synthase: BAD_0158.
1D-myo-Inositol 3-phosphate => myo-Inositol. 1D-myo-Inositol 3-phosphate + H2O <=> myo-Inositol + Orthophosphate (R01187, EC 3.1.3.25). Catalysed by myo-inositol-1(or 4)-monophosphatase: BAD_0548.

[Compounds on the reference map, across all species]
D-Glucose; D-Glucose 6-phosphate; D-Glucose 1-phosphate; myo-Inositol; Streptomycin; dTDP-4-dehydro-beta-L-rhamnose; 2,4,6/3,5-Pentahydroxycyclohexanone; dTDP-glucose; Streptidine 6-phosphate; Streptomycin 6-phosphate; 1-Amino-1-deoxy-scyllo-inositol; Dihydrostreptomycin 6-phosphate; 1-Amino-1-deoxy-scyllo-inositol 4-phosphate; 1-Guanidino-1-deoxy-scyllo-inositol 4-phosphate; 1D-1-Guanidino-3-amino-1,3-dideoxy-scyllo-inositol; dTDP-L-rhamnose; dTDP-L-dihydrostreptose; 1D-myo-Inositol 3-phosphate; 1-Guanidino-1-deoxy-scyllo-inositol; 1D-1-Guanidino-1-deoxy-3-dehydro-scyllo-inositol; O-(1->4)-alpha-L-Dihydrostreptosyl-streptidine 6-phosphate; NDP-N-methyl-L-glucosamine; N1-Amidinostreptamine 6-phosphate; dTDP-4-oxo-6-deoxy-D-glucose

[Modules complete in this genome]
dTDP-L-Rha biosynthesis, Glc-1P => dTDP-L-Rha (M00793)

[Related pathways]
Polyketide sugar unit biosynthesis
